Pantothenate/CoA biosynthesis in Plautia stali symbiont

Genome GCA_000180175.2 (Gammaproteobacteria); 8 of 13 orthologous groups present.

- PanB, Ketopantoate hydroxymethyltransferase (COG0413; EC 2.1.2.11): E05_02610 (BAN95027.1, 269 aa)
  (6R)-5,10-methylene-5,6,7,8-tetrahydrofolate + 3-methyl-2-oxobutanoate + H2O = 2-dehydropantoate + (6S)-5,6,7,8-tetrahydrofolate
- PanE, Ketopantoate reductase (COG1893; EC 1.1.1.169): E05_48980 (BAN99664.1, 306 aa), E05_49260 (BAN99692.1, 303 aa)
  (R)-pantoate + NADP(+) = 2-dehydropantoate + NADPH + H(+)
- PanD, Aspartate 1-decarboxylase (COG0853; EC 4.1.1.11): E05_02590 (BAN95025.1, 112 aa)
  L-aspartate + H(+) = beta-alanine + CO2
- PanC, Pantothenate synthetase (pantoate--beta-alanine ligase, AMP-forming) (COG0414; EC 6.3.2.1): E05_02600 (BAN95026.1, 284 aa)
  (R)-pantoate + beta-alanine + ATP = (R)-pantothenate + AMP + diphosphate + H(+)
- CoaA, Pantothenate kinase (COG1072; EC 2.7.1.33): E05_01050 (BAN94871.1, 288 aa)
  (R)-pantothenate + ATP = (R)-4'-phosphopantothenate + ADP + H(+)
- CoaBC, Phosphopantothenoylcysteine synthetase (COG0452; EC 4.1.1.36;EC 6.3.2.5): E05_31400 (BAN97906.1, 124 aa), E05_31410 (BAN97907.1, 297 aa)
  N-[(R)-4-phosphopantothenoyl]-L-cysteine + H(+) = (R)-4'-phosphopantetheine + CO2; (R)-4'-phosphopantothenate + L-cysteine + CTP = N-[(R)-4-phosphopantothenoyl]-L-cysteine + CMP + diphosphate + H(+)
- CoaD, Phosphopantetheine adenylyltransferase (COG0669; EC 2.7.7.3): E05_31460 (BAN97912.1, 161 aa)
  (R)-4'-phosphopantetheine + ATP + H(+) = 3'-dephospho-CoA + diphosphate
- CoaE, Dephospho-CoA kinase (COG0237; EC 2.7.1.24): E05_02180 (BAN94984.1, 202 aa)
  3'-dephospho-CoA + ATP = ADP + CoA + H(+)
Not found in this genome: GadA (COG0076), aPPS (COG1701), PanK (COG5146), PoK (COG1829), CAB4 (COG1019)
